A KEGG organism pathway
Organism: Hydrogenophaga taeniospiralis (Prokaryotes > Bacteria > Betaproteobacteria > Hydrogenophaga)
The steps and any description are KEGG's general ones. This genome's genes are matched to them by orthology.

[Genes]
- cysE (KI616_07785): serine O-acetyltransferase [K00640; EC 2.3.1.30]
- cysE (KI616_19150): serine O-acetyltransferase [K00640; EC 2.3.1.30]

This pathway is Exopolysaccharide biosynthesis - Hydrogenophaga taeniospiralis.
KEGG pathway htn00543
Class: Metabolism > Glycan biosynthesis and metabolism
